Ligand: IL6
Organism: Callithrix jacchus

Receptors in cell-cell communication lists:
- CD5: listed by ConnectomeDB2025; inferred from the human pair; PMID 27096320
- IL6R: listed by ConnectomeDB2025; inferred from the human pair; PMID 12829785, 14557255, 3136546
- IL6ST: listed by ConnectomeDB2025; inferred from the human pair; PMID 9694899